MapMan bin: Vesicle trafficking > endocytic trafficking
Species: Phyllostachys edulis
Database: MapMan bin assignment (PLAZA 5.0)
Identifier: 22.4
Parent bin: Vesicle trafficking
Child terms with annotated genes: Vesicle trafficking > endocytic trafficking > ESCRT-mediated sorting (75); Vesicle trafficking > endocytic trafficking > Retromer-mediated protein recycling (19); Vesicle trafficking > endocytic trafficking > ubiquitylated cargo adaptation (31); Vesicle trafficking > endocytic trafficking > endocytic recycling (6); Vesicle trafficking > endocytic trafficking > clathrin-independent machinery (1)

Vesicle trafficking > endocytic trafficking > ESCRT-mediated sorting (75):
PH02Gene02032, PH02Gene02113, PH02Gene02117, PH02Gene03081, PH02Gene03082, PH02Gene03436, PH02Gene03741, PH02Gene04103, PH02Gene04492, PH02Gene05534, PH02Gene06520, PH02Gene07416, PH02Gene07656, PH02Gene08998, PH02Gene09928, PH02Gene11192, PH02Gene12584, PH02Gene13891, PH02Gene13911, PH02Gene13949, PH02Gene13990, PH02Gene14507, PH02Gene15163, PH02Gene15292, PH02Gene17836,
PH02Gene17878, PH02Gene18146, PH02Gene19331, PH02Gene20022, PH02Gene21398, PH02Gene22158, PH02Gene22187, PH02Gene24963, PH02Gene25729, PH02Gene26136, PH02Gene26222, PH02Gene26891, PH02Gene27574, PH02Gene27903, PH02Gene28065, PH02Gene29469, PH02Gene29855, PH02Gene30152, PH02Gene30797, PH02Gene31225, PH02Gene31574, PH02Gene31629, PH02Gene31930, PH02Gene31967, PH02Gene32412,
PH02Gene33325, PH02Gene33691, PH02Gene34654, PH02Gene35364, PH02Gene35511, PH02Gene35881, PH02Gene35882, PH02Gene35942, PH02Gene35943, PH02Gene36505, PH02Gene36875, PH02Gene37050, PH02Gene37858, PH02Gene38006, PH02Gene40518, PH02Gene41284, PH02Gene41435, PH02Gene42933, PH02Gene43776, PH02Gene45911, PH02Gene46049, PH02Gene46119, PH02Gene47230, PH02Gene49668, PH02Gene50729

Vesicle trafficking > endocytic trafficking > Retromer-mediated protein recycling (19):
PH02Gene27660, PH02Gene25913, PH02Gene19215, PH02Gene21960, PH02Gene38745, PH02Gene42290, PH02Gene03657, PH02Gene15474, PH02Gene31483, PH02Gene15755, PH02Gene25917, PH02Gene17277, PH02Gene35478, PH02Gene47842, PH02Gene26633, PH02Gene11093, PH02Gene33140, PH02Gene04757, PH02Gene35862

Vesicle trafficking > endocytic trafficking > ubiquitylated cargo adaptation (31):
PH02Gene12933, PH02Gene47516, PH02Gene10841, PH02Gene14841, PH02Gene21078, PH02Gene26355, PH02Gene35151, PH02Gene34339, PH02Gene20720, PH02Gene17284, PH02Gene36917, PH02Gene26778, PH02Gene18839, PH02Gene48573, PH02Gene36382, PH02Gene50309, PH02Gene32678, PH02Gene33913, PH02Gene34286, PH02Gene22147, PH02Gene05510, PH02Gene01714, PH02Gene03794, PH02Gene30059, PH02Gene50308,
PH02Gene07395, PH02Gene44608, PH02Gene48735, PH02Gene34882, PH02Gene46236, PH02Gene03951

Vesicle trafficking > endocytic trafficking > endocytic recycling (6):
PH02Gene00371 PH02Gene02105 PH02Gene08989 PH02Gene20590 PH02Gene37057 PH02Gene40414

Vesicle trafficking > endocytic trafficking > clathrin-independent machinery (1):
- PH02Gene11625
